Organism: Dioscorea dumetorum
Source: MapMan bin assignment (PLAZA 5.0)

Genes assigned to this bin (3):
- DDU059G0074
- DDU407G0258
- DDU613G0334

MapMan bin: RNA processing > RNA 3'-end processing > mRNA polyadenylation > Cleavage and Polyadenylation Specificity Factor (CPSF) complex > component Symplekin/Pta1
Identifier: 16.3.1.2.9
Parent bin: RNA processing > RNA 3'-end processing > mRNA polyadenylation > Cleavage and Polyadenylation Specificity Factor (CPSF) complex
